AGORA2 Weissella paramesenteroides ATCC 33313: Fructose and mannose metabolism
Organism: Weissella paramesenteroides ATCC 33313
6 reactions and 5 genes.

1. D-Fructose 1-Phosphate D-Glyceraldehyde-3-Phosphate-Lyase (FBA2), EC 4.1.2.13
   D-Fructose 1-phosphate ⇌ Dihydroxyacetone phosphate + D-Glyceraldehyde  (cytosol)
   Genes: 585506.3.peg.1524

2. Mannose-6-Phosphate Isomerase (MAN6PI), EC 5.3.1.8
   D-Mannose 6-phosphate ⇌ D-Fructose 6-phosphate  (cytosol)
   Genes: 585506.3.peg.873

3. D-Fructose-6-phosphate D-erythrose-4-phosphate-lyase (F6PE4PL), EC 4.1.2.22
   D-Fructose 6-phosphate + hydrogenphosphate → Acetyl phosphate + D-Erythrose 4-phosphate + Water  (cytosol)
   Genes: 585506.3.peg.888

4. Alpha-galactosidase (EC 3.2.1.22) (MANA4)
   Water + mannotriose (beta-1,4) ⇌ D-Galactose + Melibiose  (cytosol)
   Genes: 585506.3.peg.124

5. D-Sorbitol Dehydrogenase (D-Fructose Producing) (SBTD_D2), EC 1.1.1.14, 1.1.1.15
   Nicotinamide adenine dinucleotide + D-glucitol → D-Fructose + proton + Nicotinamide adenine dinucleotide - reduced  (cytosol)
   Genes: 585506.3.peg.450

6. Hexokinase (D-Fructose:ATP) (HEX7), EC 2.7.1.1, 2.7.1.4
   ATP + D-Fructose → ADP + D-Fructose 6-phosphate + proton  (cytosol)

Genes: 585506.3.peg.888, 585506.3.peg.1524, 585506.3.peg.873, 585506.3.peg.124, 585506.3.peg.450